Coenzyme metabolism > phylloquinone biosynthesis
Hordeum vulgare, MapMan bin assignment (PLAZA 5.0)

Identifier: 7.14
Parent bin: Coenzyme metabolism
Child terms with annotated genes: Coenzyme metabolism > phylloquinone biosynthesis > salvage phytyl-diphosphate biosynthesis (1); Coenzyme metabolism > phylloquinone biosynthesis > isochorismate synthase (ICS) (1); Coenzyme metabolism > phylloquinone biosynthesis > multifunctional phylloquinone biosynthesis protein (PHYLLO) (1); Coenzyme metabolism > phylloquinone biosynthesis > 2-succinylbenzoate:CoA ligase (MenE) (1); Coenzyme metabolism > phylloquinone biosynthesis > 1,4-dihydroxy-2-naphthoyl-CoA synthase (MenB/DHNS) (1); Coenzyme metabolism > phylloquinone biosynthesis > 1,4-dihydroxy-2-naphthoyl-CoA thioesterase (MenH/DHNAT) (5); Coenzyme metabolism > phylloquinone biosynthesis > 1,4-dihydroxy-2-naphtoate-phytyltransferase (MenA/ABC4) (4); Coenzyme metabolism > phylloquinone biosynthesis > 2-phytyl-1,4-naphthoquinone methyltransferase (MenG) (1)

Coenzyme metabolism > phylloquinone biosynthesis > salvage phytyl-diphosphate biosynthesis (1):
- Horvu_MOREX_3H01G413300

Coenzyme metabolism > phylloquinone biosynthesis > isochorismate synthase (ICS) (1):
- Horvu_MOREX_5H01G323700

Coenzyme metabolism > phylloquinone biosynthesis > multifunctional phylloquinone biosynthesis protein (PHYLLO) (1):
Horvu_MOREX_6H01G298000

Coenzyme metabolism > phylloquinone biosynthesis > 2-succinylbenzoate:CoA ligase (MenE) (1):
Horvu_MOREX_7H01G420400

Coenzyme metabolism > phylloquinone biosynthesis > 1,4-dihydroxy-2-naphthoyl-CoA synthase (MenB/DHNS) (1):
- Horvu_MOREX_3H01G353500

Coenzyme metabolism > phylloquinone biosynthesis > 1,4-dihydroxy-2-naphthoyl-CoA thioesterase (MenH/DHNAT) (5):
Horvu_MOREX_1H01G115200, Horvu_MOREX_3H01G078800, Horvu_MOREX_4H01G030000, Horvu_MOREX_6H01G476800, Horvu_MOREX_7H01G588800

Coenzyme metabolism > phylloquinone biosynthesis > 1,4-dihydroxy-2-naphtoate-phytyltransferase (MenA/ABC4) (4):
- Horvu_MOREX_2H01G425400
- Horvu_MOREX_3H01G142500
- Horvu_MOREX_4H01G459000
- Horvu_MOREX_5H01G203100

Coenzyme metabolism > phylloquinone biosynthesis > 2-phytyl-1,4-naphthoquinone methyltransferase (MenG) (1):
- Horvu_MOREX_2H01G530300
